Pathway: One carbon pool by folate - Arthrobacter zhangbolii
KEGG pathway azh00670
Organism: Arthrobacter zhangbolii (Prokaryotes > Bacteria > Actinomycetota > Arthrobacter)
Projected from a reference pathway through KEGG orthologs, so not all of it need apply to this organism.
Only part of this genome's gene assignments is listed here.
Class: Metabolism > Metabolism of cofactors and vitamins

Methionine degradation (module M00035, partly present)
Step 1: L-Methionine => S-Adenosyl-L-methionine. Orthophosphate + Diphosphate + S-Adenosyl-L-methionine <=> ATP + L-Methionine + H2O (R00177, EC 2.5.1.6). Catalysed by S-adenosylmethionine synthetase: metK (MUK71_09270).
Step 2: S-Adenosyl-L-methionine => S-Adenosyl-L-homocysteine. S-Adenosyl-L-methionine + DNA cytosine <=> S-Adenosyl-L-homocysteine + 5-Methylcytosine in DNA (R04858, EC 2.1.1.37). Catalysed by DNA (cytosine-5)-methyltransferase 1: MUK71_03645.
Step 3: S-Adenosyl-L-homocysteine => L-Homocysteine. S-Adenosyl-L-homocysteine + H2O <=> Adenosine + L-Homocysteine (R00192, EC 3.13.2.1). Catalysed by adenosylhomocysteinase: ahcY (MUK71_04965).
Step 4: L-Serine + L-Homocysteine => L-Cystathionine. Reaction R01290.

Further reactions
- Tetrahydrofolate <=> 5,10-Methylenetetrahydrofolate. 5,10-Methylenetetrahydrofolate + Glycine + H2O <=> Tetrahydrofolate + L-Serine (R00945, EC 2.1.2.1). Catalysed by glycine hydroxymethyltransferase: MUK71_15425.
- Tetrahydrofolate <=> 5,10-Methylenetetrahydrofolate. [Protein]-S8-aminomethyldihydrolipoyllysine + Tetrahydrofolate <=> Dihydrolipoylprotein + 5,10-Methylenetetrahydrofolate + Ammonia (R04125, EC 2.1.2.10). Catalysed by glycine cleavage system T protein (aminomethyltransferase): gcvT (MUK71_15435).
- 5,10-Methenyltetrahydrofolate => Folinic acid. Folinic acid <=> 5,10-Methenyltetrahydrofolate + H2O (R02300, EC 2.1.2.10). Catalysed by glycine cleavage system T protein (aminomethyltransferase): gcvT.
- Folinic acid => 5,10-Methenyltetrahydrofolate. ATP + Folinic acid + H+ <=> ADP + Orthophosphate + 5,10-Methenyltetrahydrofolate (R02301, EC 6.3.3.2). Catalysed by 5-formyltetrahydrofolate cyclo-ligase: MUK71_12320.
- 5,10-Methenyltetrahydrofolate => Tetrahydrofolate. 5'-Phosphoribosylglycinamide + 5,10-Methenyltetrahydrofolate + H2O <=> 5'-Phosphoribosyl-N-formylglycinamide + Tetrahydrofolate (R04326, EC 2.1.2.2). Catalysed by phosphoribosylglycinamide formyltransferase 1: purN (MUK71_04485).
- 10-Formyltetrahydrofolate => Tetrahydrofolate. 10-Formyltetrahydrofolate + H2O <=> Formate + Tetrahydrofolate (R00944, EC 3.5.1.10). Catalysed by formyltetrahydrofolate deformylase: purU (MUK71_04575).
- 10-Formyltetrahydrofolate <=> Tetrahydrofolate. 10-Formyltetrahydrofolate + 5'-Phosphoribosylglycinamide <=> Tetrahydrofolate + 5'-Phosphoribosyl-N-formylglycinamide (R04325, EC 2.1.2.2). Catalysed by phosphoribosylglycinamide formyltransferase 1: purN.
- 10-Formyltetrahydrofolate <=> Tetrahydrofolate. 10-Formyltetrahydrofolate + 1-(5'-Phosphoribosyl)-5-amino-4-imidazolecarboxamide <=> Tetrahydrofolate + 1-(5'-Phosphoribosyl)-5-formamido-4-imidazolecarboxamide (R04560, EC 2.1.2.3). Catalysed by phosphoribosylaminoimidazolecarboxamide formyltransferase / IMP cyclohydrolase: purH (MUK71_04500).

Other genes on the map
- gcvP (MUK71_15440): glycine cleavage system P protein (glycine dehydrogenase) [K00281; EC 1.4.4.2]
- lpdA (MUK71_06920): dihydrolipoyl dehydrogenase [K00382; EC 1.8.1.4]
- lpdA (MUK71_08190): dihydrolipoyl dehydrogenase [K00382; EC 1.8.1.4]
- gcvH (MUK71_15430): glycine cleavage system H protein [K02437]

Modules complete in this genome
- Glycine cleavage system (M00621)
